DUMP biosynthesis in Winogradskyella eximia

Class: Pyrimidine metabolism. Proteins placed by automatic annotation (unreviewed entries).

Sub-pathway: dUMP from dCTP (dUTP route)
Step 2 of 2: dUTP diphosphatase (EC 3.6.1.23). Genes: dut (DFQ10_101180, A0A3D9HA77)
  dUTP + H2O = dUMP + diphosphate + H(+) [RHEA:10248]
